N(7)-methylguanine-tRNA biosynthesis in Xenorhabdus cabanillasii

Class: tRNA modification. Proteins placed by automatic annotation (unreviewed entries).

Member: tRNA (guanine(46)-N(7))-methyltransferase (EC 2.1.1.33). Genes: trmB (BDD26_1145, A0A3D9UAH7)
  guanosine(46) in tRNA + S-adenosyl-L-methionine = N(7)-methylguanosine(46) in tRNA + S-adenosyl-L-homocysteine [RHEA:42708]
